A KEGG organism pathway
Organism: Phaeobacter bryozoorum (Prokaryotes > Bacteria > Alphaproteobacteria > Phaeobacter)
The steps and any description are KEGG's general ones. This genome's genes are matched to them by orthology.
Only part of this genome's gene assignments is listed here.

Reactions:
- Phenylacetic acid => Phenylacetyl-CoA. ATP + Phenylacetic acid + CoA <=> AMP + Diphosphate + Phenylacetyl-CoA (R02539, EC 6.2.1.30). Catalysed by phenylacetate-CoA ligase: paaK (ACEQPH_06130).
- Phenylacetyl-CoA => 2-(1,2-Epoxy-1,2-dihydrophenyl)acetyl-CoA. Phenylacetyl-CoA + Oxygen + NADPH + H+ <=> 2-(1,2-Epoxy-1,2-dihydrophenyl)acetyl-CoA + H2O + NADP+ (R09838, EC 1.14.13.149). Catalysed by ring-1,2-phenylacetyl-CoA epoxidase subunit PaaA: paaA (ACEQPH_16440); ring-1,2-phenylacetyl-CoA epoxidase subunit PaaB: paaB (ACEQPH_16445); ring-1,2-phenylacetyl-CoA epoxidase subunit PaaD: paaD (ACEQPH_16455).

The pathway described above: Phenylalanine metabolism - Phaeobacter bryozoorum
KEGG pathway pbrz00360
Class: Metabolism > Amino acid metabolism
